CTP biosynthesis via salvage pathway in Clostridium carboxidivorans P7

Class: Pyrimidine metabolism. Proteins placed by automatic annotation (unreviewed entries).

Sub-pathway: CTP from cytidine
Step 1 of 3: uridine/cytidine kinase (EC 2.7.1.48). Genes: udk (CcarbDRAFT_4693, C6Q0X6)
  uridine + ATP = UMP + ADP + H(+) [RHEA:16825]
  cytidine + ATP = CMP + ADP + H(+) [RHEA:24674]
